Pathway: Bacterial secretion system - Staphylococcus haemolyticus JCSC1435
KEGG pathway sha03070
Organism: Staphylococcus haemolyticus JCSC1435 (Prokaryotes > Bacteria > Bacilli > Staphylococcus)
Genes are placed on KEGG's reference pathway by orthology. The organism may not use every step.
Class: Environmental Information Processing > Membrane transport

Gram-negative bacteria secrete a wide range of proteins whose functions include biogenesis of organelles, such as pilli and flagella, nutrient acquisition, virulence, and efflux of drugs and other toxins. Six distinct secretion systems have been shown to mediate protein export through the inner and outer membranes of Gram-negative bacteria. These pathways are highly conserved throughout the Gram-negative bacterial species. In Gram-positive bacteria, secreted proteins are commonly translocated across the single membrane by the Sec pathway or the two-arginine (Tat) pathway.

Genes
- unnamed protein product (SH0327): hypothetical protein, similar to preprotein translocase SecY [K03076]
- unnamed protein product (SH0331): preprotein translocase secA homologue [K03070; EC 7.4.2.8]
- unnamed protein product (SH0619): lipoprotein precursor homolog [K03217]
- unnamed protein product (SH0687): similar to unknown protein [K03118]
- unnamed protein product (SH0688): similar to unknown protein [K03116]
- secY (SH0822): preprotein translocase SecY subunit [K03076]
- SH0944: lipoprotein precursor [K03217]
- unnamed protein product (SH1283): hypothetical protein, similar to protein translocase subunit YajC [K03210]
- secDF (SH1284): protein-export membrane protein SecDF [K12257]
- ffh (SH1677): signal recognition particle homolog [K03106; EC 3.6.5.4]
- unnamed protein product (SH1679): signal recognition particle and cell-dovision protein FtsY homolog [K03110]
- secG (SH2107): hypothetical protein, similar to preprotein translocase subunit SecG [K03075]
- secA (SH2138): preprotein translocase SecA subunit [K03070; EC 7.4.2.8]
- secE (SH2474): preprotein translocase subunit SecE [K03073]

Compounds on the reference map, across all species
ATP
